A KEGG organism pathway
Organism: Trichomycterus rosablanca (Eukaryotes > Animals > Fishes > Siluriformes)
Projected from a reference pathway through KEGG orthologs, so not all of it need apply to this organism.

Genes:
- cdk7 (134335259): cyclin-dependent kinase 7 [K02202; EC 2.7.11.22, 2.7.11.23]
- tbp (134314280): transcription initiation factor TFIID TATA-box-binding protein [K03120]
- tbpl2 (134325275): transcription initiation factor TFIID TATA-box-binding protein [K03120]
- tbpl1 (134333497): transcription initiation factor TFIID TATA-box-binding protein [K03120]
- gtf2a2 (134331438): transcription initiation factor TFIIA small subunit [K03123]
- gtf2b (134334390): transcription initiation factor TFIIB [K03124]
- taf1 (134303554): transcription initiation factor TFIID subunit 1 [K03125; EC 2.3.1.48, 2.7.11.1]
- taf12 (134310546): transcription initiation factor TFIID subunit 12 [K03126]
- taf13 (134333139): transcription initiation factor TFIID subunit 13 [K03127]
- taf2 (134310075): transcription initiation factor TFIID subunit 2 [K03128]
- taf4 (134301847): transcription initiation factor TFIID subunit 4 [K03129]
- taf4l (134319509): transcription initiation factor TFIID subunit 4 [K03129]
- taf4b (134320034): transcription initiation factor TFIID subunit 4 [K03129]
- 134323385: transcription initiation factor TFIID subunit 4 [K03129]
- taf5l (134329183): transcription initiation factor TFIID subunit 5 [K03130]
- taf5 (134329280): transcription initiation factor TFIID subunit 5 [K03130]
- taf6 (134303229): transcription initiation factor TFIID subunit 6 [K03131]
- taf6l (134312255): transcription initiation factor TFIID subunit 6 [K03131]
- taf7 (134318941): transcription initiation factor TFIID subunit 7 [K03132]
- taf10 (134317675): transcription initiation factor TFIID subunit 10 [K03134]
- taf11 (134333086): transcription initiation factor TFIID subunit 11 [K03135]
- gtf2e1 (134324222): transcription initiation factor TFIIE subunit alpha [K03136]
- gtf2e2 (134326344): transcription initiation factor TFIIE subunit beta [K03137]
- gtf2f1 (134336357): transcription initiation factor TFIIF subunit alpha [K03138]
- gtf2f2b (134324135): transcription initiation factor TFIIF subunit beta [K03139; EC 5.6.2.-]
- gtf2f2a (134329615): transcription initiation factor TFIIF subunit beta [K03139; EC 5.6.2.-]
- gtf2h1 (134321521): transcription initiation factor TFIIH subunit 1 [K03141]
- gtf2h2 (134335615): transcription initiation factor TFIIH subunit 2 [K03142]
- gtf2h3 (134335198): transcription initiation factor TFIIH subunit 3 [K03143]
- gtf2h4 (134328690): transcription initiation factor TFIIH subunit 4 [K03144]
- ccnh (134335045): cyclin H [K06634]
- mnat1 (134314306): CDK-activating kinase assembly factor MAT1 [K10842]
- ercc3 (134316510): DNA excision repair protein ERCC-3 [K10843; EC 5.6.2.4]
- ercc2 (134334179): DNA excision repair protein ERCC-2 [K10844; EC 5.6.2.3]
- gtf2h5 (134320149): TFIIH basal transcription factor complex TTD-A subunit [K10845]
- taf9 (134330472): transcription initiation factor TFIID subunit 9 [K14535]
- 134333339: transcription initiation factor TFIID subunit 8 [K14649]
- taf3 (134316409): transcription initiation factor TFIID subunit 3 [K14650]
- taf15 (134302619): transcription initiation factor TFIID subunit 15 [K14651]

This pathway is Basal transcription factors - Trichomycterus rosablanca.
KEGG pathway trn03022
Class: Genetic Information Processing > Transcription
